# Nucleocytoplasmic transport - Myotis myotis (greater mouse-eared bat)
KEGG pathway mmyo03013
Organism: Myotis myotis (greater mouse-eared bat) (Eukaryotes > Animals > Mammals > Chiroptera)
Genes are placed on KEGG's reference pathway by orthology. The organism may not use every step.
Class: Genetic Information Processing > Translation

[Genes]
118649912: LOW QUALITY PROTEIN: elongation factor 1-alpha 1-like [K03231]
118655900: LOW QUALITY PROTEIN: elongation factor 1-alpha 1-like [K03231]
118657350: LOW QUALITY PROTEIN: elongation factor 1-alpha 1-like [K03231]
EEF1A1 (118659848): elongation factor 1-alpha 1 [K03231]
EEF1A2 (118663312): elongation factor 1-alpha 2 [K03231]
118664336: LOW QUALITY PROTEIN: elongation factor 1-alpha 1-like [K03231]
118670920: LOW QUALITY PROTEIN: elongation factor 1-alpha 1-like [K03231]
118677234: LOW QUALITY PROTEIN: elongation factor 1-alpha 1-like [K03231]
118654261: LOW QUALITY PROTEIN: sentrin-specific protease 2-like [K03345; EC 3.4.22.68]
SENP2 (118675209): sentrin-specific protease 2 isoform X1 [K03345; EC 3.4.22.68]
NMD3 (118676573): 60S ribosomal export protein NMD3 isoform X1 [K07562]
RAN (118653021): GTP-binding nuclear protein Ran [K07936]
TPR (118673090): nucleoprotein TPR isoform X1 [K09291]
UBE2I (118656067): SUMO-conjugating enzyme UBC9 isoform X1 [K10577]
118676586: SUMO-conjugating enzyme UBC9-like [K10577]
118657623: small ubiquitin-related modifier 1-like isoform X1 [K12160]
118658463: small ubiquitin-related modifier 1-like [K12160]
118659124: small ubiquitin-related modifier 2-like isoform X1 [K12160]
118660437: small ubiquitin-related modifier 2-like [K12160]
SUMO1 (118661420): small ubiquitin-related modifier 1 isoform X1 [K12160]
118665754: small ubiquitin-related modifier 2-like [K12160]
SUMO2 (118671162): small ubiquitin-related modifier 2 isoform X1 [K12160]
118673680: small ubiquitin-related modifier 2 [K12160]
118675291: small ubiquitin-related modifier 3 isoform X1 [K12160]
118676118: small ubiquitin-related modifier 2-like [K12160]
118676223: small ubiquitin-related modifier 1-like [K12160]
118677146: small ubiquitin-related modifier 2-like [K12160]
118679019: small ubiquitin-related modifier 2-like [K12160]
118679027: small ubiquitin-related modifier 2-like [K12160]
RANBP2 (118676720): E3 SUMO-protein ligase RanBP2 isoform X1 [K12172; EC 2.3.2.-]
DDX39B (118679556): spliceosome RNA helicase DDX39B isoform X1 [K12812; EC 5.6.2.7]
ACIN1 (118679150): apoptotic chromatin condensation inducer in the nucleus [K12875]
118651817: RNA-binding protein 8A [K12876]
RBM8A (118673365): RNA-binding protein 8A [K12876]
MAGOHB (118652161): protein mago nashi [K12877]
MAGOH (118675869): protein mago nashi [K12877]
THOC1 (118662648): THO complex subunit 1 isoform X1 [K12878]
118678611: LOW QUALITY PROTEIN: THO complex subunit 1-like [K12878]
118678612: LOW QUALITY PROTEIN: THO complex subunit 1-like [K12878]
THOC3 (118658888): THO complex subunit 3 [K12880]
118670255: THO complex subunit 3 [K12880]
118649944: THO complex subunit 4-like [K12881]
118649945: THO complex subunit 4-like [K12881]
118649951: THO complex subunit 4-like [K12881]
118657486: THO complex subunit 4-like [K12881]
118657487: THO complex subunit 4-like [K12881]
118667190: LOW QUALITY PROTEIN: THO complex subunit 4-like [K12881]
ALYREF (118671810): THO complex subunit 4 [K12881]
NCBP1 (118667279): nuclear cap-binding protein subunit 1 isoform X1 [K12882]
118653405: nuclear cap-binding protein subunit 2 [K12883]
NCBP2 (118677328): nuclear cap-binding protein subunit 2 [K12883]
118670549: eukaryotic initiation factor 4A-III-like [K13025; EC 5.6.2.7]
EIF4A3 (118671767): eukaryotic initiation factor 4A-III [K13025; EC 5.6.2.7]
PNN (118674525): pinin [K13114]
SNUPN (118676170): snurportin-1 [K13151]
SRRM1 (118675877): serine/arginine repetitive matrix protein 1 [K13171]
THOC5 (118678251): THO complex subunit 5 [K13174]
THOC6 (118656851): THO complex subunit 6 [K13175]
118666861: THO complex subunit 7 homolog [K13176]
SEC13 (118668058): protein SEC13 homolog isoform X1 [K14004]
NXF1 (118649015): nuclear RNA export factor 1 isoform X1 [K14284]
118653413: nuclear RNA export factor 2-like [K14284]
NXF3 (118653414): LOW QUALITY PROTEIN: nuclear RNA export factor 3 [K14284]
118653416: nuclear RNA export factor 2-like [K14284]
118653418: LOW QUALITY PROTEIN: nuclear RNA export factor 2-like [K14284]
118653419: nuclear RNA export factor 2-like [K14284]
NXT2 (118654141): NTF2-related export protein 2 isoform X1 [K14285]
NXT1 (118663506): NTF2-related export protein 1 [K14285]
118663512: NTF2-related export protein 1-like [K14285]
XPOT (118651924): exportin-T [K14288]
XPO5 (118659905): exportin-5 isoform X1 [K14289]
XPO1 (118668964): exportin-1 isoform X1 [K14290]
PHAX (118656339): phosphorylated adapter RNA export protein [K14291]
KPNB1 (118671246): importin subunit beta-1 isoform X1 [K14293]
PYM1 (118651502): partner of Y14 and mago [K14294]
118663137: partner of Y14 and mago [K14294]
NUP50 (118650178): nuclear pore complex protein Nup50 isoform X1 [K14295]
NUP153 (118677694): nuclear pore complex protein Nup153 isoform X1 [K14296]
NUP98 (118664715): nuclear pore complex protein Nup98-Nup96 isoform X1 [K14297]
RAE1 (118663114): mRNA export factor isoform X1 [K14298]
SEH1L (118662575): nucleoporin SEH1 isoform X1 [K14299]
NUP133 (118678855): nuclear pore complex protein Nup133 isoform X1 [K14300]
NUP107 (118650988): nuclear pore complex protein Nup107 isoform X1 [K14301]
NUP37 (118650900): nucleoporin Nup37 isoform X1 [K14302]
118666523: nucleoporin Nup37-like [K14302]
NUP160 (118665037): nuclear pore complex protein Nup160 isoform X1 [K14303]
NUP85 (118671155): nuclear pore complex protein Nup85 [K14304]
NUP43 (118660805): nucleoporin Nup43 isoform X1 [K14305]
NUP62CL (118654623): nucleoporin-62 C-terminal-like protein [K14306]
NUP62 (118655361): nuclear pore glycoprotein p62 [K14306]
NUP58 (118650038): nucleoporin p58/p45 isoform X1 [K14307]
NUP54 (118670063): nucleoporin p54 isoform X1 [K14308]
NUP93 (118674124): nuclear pore complex protein Nup93 isoform X1 [K14309]
NUP205 (118666366): nuclear pore complex protein Nup205 isoform X1 [K14310]
NUP188 (118666982): nucleoporin NUP188 homolog isoform X1 [K14311]
NUP155 (118656084): nuclear pore complex protein Nup155 isoform X1 [K14312]
NUP35 (118661762): nucleoporin NUP35 isoform X1 [K14313]
NUP210L (118672902): nuclear pore membrane glycoprotein 210-like isoform X1 [K14314]
NUP210 (118675944): nuclear pore membrane glycoprotein 210 isoform X1 [K14314]
NDC1 (118676190): nucleoporin NDC1 isoform X1 [K14315]
POM121C (118655784): nuclear envelope pore membrane protein POM 121C isoform X1 [K14316]
118665808: LOW QUALITY PROTEIN: nuclear envelope pore membrane protein POM 121C-like [K14316]
POM121L2 (118673714): POM121-like protein 2 [K14316]
NUP214 (118666945): nuclear pore complex protein Nup214 isoform X1 [K14317]
NUP88 (118671966): nuclear pore complex protein Nup88 isoform X1 [K14318]
RANGAP1 (118650240): Ran GTPase-activating protein 1 [K14319]
AAAS (118650982): aladin [K14320]
NUP42 (118666127): nucleoporin-like protein 2 [K14321]
CASC3 (118671213): protein CASC3 [K14323]
SAP18 (118649955): histone deacetylase complex subunit SAP18 [K14324]
118656700: histone deacetylase complex subunit SAP18-like [K14324]
RNPS1 (118656092): RNA-binding protein with serine-rich domain 1 [K14325]
UPF1 (118657662): regulator of nonsense transcripts 1 isoform X1 [K14326; EC 5.6.2.5, 5.6.2.3]
UPF2 (118677276): regulator of nonsense transcripts 2 [K14327]
UPF3B (118653780): regulator of nonsense transcripts 3 [K14328]
UPF3A (118659636): regulator of nonsense transcripts 3 [K14328]
KPNA5 (118660648): importin subunit alpha-6 [K15042]
KPNA6 (118675477): importin subunit alpha-7 isoform X1 [K15042]
KPNA7 (118657912): importin subunit alpha-8 [K15043]
118662031: LOW QUALITY PROTEIN: importin subunit alpha-1-like [K15043]
118662685: importin subunit alpha-1-like [K15043]
118664427: importin subunit alpha-1-like isoform X1 [K15043]
118664429: LOW QUALITY PROTEIN: importin subunit alpha-1-like [K15043]
118664430: importin subunit alpha-1-like [K15043]
118664431: importin subunit alpha-1-like [K15043]
118664433: importin subunit alpha-1-like [K15043]
118664434: importin subunit alpha-1-like [K15043]
118664435: LOW QUALITY PROTEIN: importin subunit alpha-1-like [K15043]
118665119: LOW QUALITY PROTEIN: importin subunit alpha-1-like [K15043]
KPNA2 (118671809): importin subunit alpha-1 isoform X1 [K15043]
TNPO3 (118666424): transportin-3 [K15436]
CSE1L (118662937): exportin-2 [K18423]
XPO7 (118659281): exportin-7 [K18460]
DDX19B (118674412): ATP-dependent RNA helicase DDX19B isoform X1 [K18655; EC 5.6.2.7]
DDX19A (118674414): ATP-dependent RNA helicase DDX19A isoform X1 [K18655; EC 5.6.2.7]
GLE1 (118667001): nucleoporin GLE1 isoform X1 [K18723]
TNPO2 (118652662): transportin-2 [K18727]
TNPO1 (118657044): transportin-1 [K18752]
IPO8 (118650911): importin-8 [K18755]
IPO4 (118678780): importin-4 [K20221]
IPO5 (118650045): importin-5 [K20222]
IPO7 (118664806): importin-7 [K20223]
IPO9 (118678806): importin-9 [K20224]
TMEM33 (118668131): transmembrane protein 33 isoform X1 [K20724]
KPNA3 (118652026): importin subunit alpha-4/3 [K23583]
KPNA4 (118677525): importin subunit alpha-4/3 [K23583]
KPNA1 (118677082): importin subunit alpha-5 isoform X1 [K23940]
AHCTF1 (118678760): protein ELYS [K25129]
IPO11 (118655872): importin-11 [K25201]
XPO4 (118649473): exportin-4 [K25203]
XPO6 (118652898): exportin-6 [K25204]
